Biosynthesis of 12-, 14- and 16-membered macrolides in Nocardia wallacei
Subsystem of 480035.4 (emmamglass/ProbioticsAndWomensHealth), a genome-scale metabolic model of Nocardia wallacei. It holds 20 reactions and 13 genes.
The model file names no subsystems; reactions are grouped by the subsystem or pathway that their identifiers have in BiGG, VMH, KEGG or MetaCyc, so a group may be only a fragment of its pathway.
Gene identifiers with a prefix, such as sma:SAVERM_942, appear to be sequence matches in KEGG and can belong to other species.

1. R06483 (rxn15629_c)
   Isobutyryl-CoA + 9 NADPH + 21 H+ + 7 Malonyl-CoA + 5 L-methylmalonyl-CoA <-> 6 H2O + 9 NADP + 13 CoA + 12 CO2 + 6,8a-Seco-6,8a-deoxy-5-oxoavermectin ''1b'' aglycone  (cytosol)
   Genes: sma:SAVERM_942 or sma:SAVERM_943

2. rxn04331 (rxn04331_c), EC 1.14.-.-
   6,8a-Seco-6,8a-deoxy-5-oxoavermectin ''1b'' aglycone + NADPH + O2 <-> 5-Oxoavermectin ''1b'' aglycone + H2O + NADP + H+  (cytosol)
   Genes: sma:SAVERM_941

3. R06482 (rxn15627_c)
   9 NADPH + 21 H+ + 7 Malonyl-CoA + Isobutyryl-CoA + 5 L-methylmalonyl-CoA <-> 5 H2O + 9 NADP + 13 CoA + 12 CO2 + 6,8a-Seco-6,8a-deoxy-5-oxoavermectin ''2b'' aglycone  (cytosol)
   Genes: sma:SAVERM_942 or sma:SAVERM_943

4. rxn04329 (rxn04329_c), EC 1.14.-.-
   6,8a-Seco-6,8a-deoxy-5-oxoavermectin ''2b'' aglycone + NADPH + O2 <-> 5-Oxoavermectin ''2b'' aglycone + H2O + NADP + H+  (cytosol)
   Genes: sma:SAVERM_941

5. R06480 (rxn15623_c)
   2-Methylbutyryl-CoA + 9 NADPH + 21 H+ + 7 Malonyl-CoA + 5 L-methylmalonyl-CoA <-> 5 H2O + 9 NADP + 13 CoA + 12 CO2 + 6,8a-Seco-6,8a-deoxy-5-oxoavermectin ''2a'' aglycone  (cytosol)
   Genes: sma:SAVERM_942 or sma:SAVERM_943

6. rxn04326 (rxn04326_c), EC 1.14.-.-
   6,8a-Seco-6,8a-deoxy-5-oxoavermectin ''2a'' aglycone + NADPH + O2 <-> 5-Oxoavermectin ''2a'' aglycone + H2O + NADP + H+  (cytosol)
   Genes: sma:SAVERM_941

7. R06481 (rxn15625_c)
   9 NADPH + 21 H+ + 7 Malonyl-CoA + 2-Methylbutyryl-CoA + 5 L-methylmalonyl-CoA <-> 6 H2O + 9 NADP + 13 CoA + 12 CO2 + 6,8a-Seco-6,8a-deoxy-5-oxoavermectin ''1a'' aglycone  (cytosol)
   Genes: sma:SAVERM_942 or sma:SAVERM_943

8. rxn04328 (rxn04328_c), EC 1.14.-.-
   6,8a-Seco-6,8a-deoxy-5-oxoavermectin ''1a'' aglycone + NADPH + O2 <-> 5-Oxoavermectin ''1a'' aglycone + H2O + NADP + H+  (cytosol)
   Genes: sma:SAVERM_941

9. 8,8a-deoxyoleandolide monooxygenase (rxn23243_c), EC 1.14.13.-
   8,8a-Deoxyoleandolide + NADPH + O2 <-> Oleandolide + H2O + NADP + H+  (cytosol)
   Genes: ag:AAA92553

10. Propanoyl-Coa:(2S)-Methylmalonyl-Coa Malonyltransferase (Cyclizing) (rxn14196_c), EC 2.3.1.94
   6 Methylmalonyl-CoA + 6 NADPH + 12 H+ + Propionyl-CoA -> 6-Deoxyerythronolide B + H2O + 6 NADP + 7 CoA + 6 CO2  (cytosol)
   Genes: ag:AAG13917

11. S-Adenosyl-L-methionine:demethylmacrocin 2'''-O-methyltransferase (rxn02052_c), EC 2.1.1.102
   Demethylmacrocin + S-Adenosyl-L-methionine <-> Macrocin + S-Adenosyl-homocysteine + H+  (cytosol)
   Genes: ag:AAD12164

12. S-Adenosyl-L-methionine:macrocin 3'''-O-methyltransferase (rxn02051_c), EC 2.1.1.101
   Macrocin + S-Adenosyl-L-methionine <-> Tylosin + S-Adenosyl-homocysteine + H+  (cytosol)
   Genes: strm:M444_29905

13. rxn04311 (rxn04311_c), EC 2.4.1.316
   dTDP-D-mycaminose + Tylactone <-> 5-O-beta-D-Mycaminosyltylactone + dTDP  (cytosol)
   Genes: ag:CAA57472

14. rxn04312 (rxn04312_c), EC 2.4.1.317
   dTDP-6-deoxy-D-allose + 5-O-beta-D-Mycaminosyltylonolide <-> Demethyllactenocin + dTDP  (cytosol)
   Genes: ag:CAA06512

15. R06449 (rxn15616_c)
   3 NADPH + 3 O2 + 3 H+ + 5-O-beta-D-Mycaminosyltylactone -> 4 H2O + 3 NADP + 5-O-beta-D-Mycaminosyltylonolide  (cytosol)
   Genes: ag:AAA21341

16. rxn04323 (rxn04323_c), EC 1.14.13.185
   YC-17 + NADPH + O2 + H+ -> Neomethymycin + H2O + NADP  (cytosol)
   Genes: ag:AAC68886

17. rxn04324 (rxn04324_c)
   NADPH + O2 + H+ + YC-17 -> Methymycin + H2O + NADP  (cytosol)
   Genes: ag:AAC68886

18. rxn04325 (rxn04325_c)
   Narbomycin + NADPH + O2 + H+ -> Pikromycin + H2O + NADP  (cytosol)
   Genes: ag:AAC68886

19. R06458 (rxn15619_c)
   5 NADPH + 11 H+ + Malonyl-CoA + 5 L-methylmalonyl-CoA -> 10-Deoxymethynolide + 2 H2O + 5 NADP + 6 CoA + 6 CO2  (cytosol)
   Genes: ag:AAC69330 or ag:AAC69329

20. R06459 (rxn15621_c)
   5 NADPH + 12 H+ + Malonyl-CoA + 6 L-methylmalonyl-CoA -> Narbonolide + 2 H2O + 5 NADP + 7 CoA + 7 CO2  (cytosol)
   Genes: ag:AAC69330 or ag:AAC69329

Genes: ag:CAA06512, sma:SAVERM_941, sma:SAVERM_942, sma:SAVERM_943, ag:AAA92553, ag:AAG13917, ag:AAD12164, ag:CAA57472, ag:AAC68886, ag:AAA21341, ag:AAC69330, ag:AAC69329, strm:M444_29905